Organism: Sphingomonas lacunae. Proteins placed by automatic annotation (unreviewed entries).

Sub-pathway: phosphatidylethanolamine from CDP-diacylglycerol
Step 2 of 2: phosphatidylserine decarboxylase (EC 4.1.1.65). Genes: psd (GV829_12585, A0A6M4AXT1)
  a 1,2-diacyl-sn-glycero-3-phospho-L-serine + H(+) = a 1,2-diacyl-sn-glycero-3-phosphoethanolamine + CO2 [RHEA:20828]

Pathway: phosphatidylethanolamine biosynthesis (phospholipid metabolism) in Sphingomonas lacunae.
